L-valine degradation in Yoonia sediminilitoris

Class: Amino-acid degradation. Proteins placed by automatic annotation (unreviewed entries).

Member: 3-hydroxyisobutyrate dehydrogenase (EC 1.1.1.31). Genes: C8N45_101749 (A0A2T6KRH0)
  3-hydroxy-2-methylpropanoate + NAD(+) = 2-methyl-3-oxopropanoate + NADH + H(+) [RHEA:17681]
